# Vesicle trafficking > post-Golgi trafficking > vesicle tethering > RAB-GTPase membrane association

Organism: Phyllostachys edulis
Source: MapMan bin assignment (PLAZA 5.0)

Vesicle trafficking > post-Golgi trafficking > vesicle tethering > RAB-GTPase membrane association > RAB-GTPase geranylgeranyltransferase (RGT) complex (7):
- PH02Gene03157
- PH02Gene07044
- PH02Gene12229
- PH02Gene13202
- PH02Gene14240
- PH02Gene18039
- PH02Gene27147

Vesicle trafficking > post-Golgi trafficking > vesicle tethering > RAB-GTPase membrane association > RAB-GTPase GDP-dissociation inhibitor (RAB-GDI) (13):
- PH02Gene40592
- PH02Gene40591
- PH02Gene47212
- PH02Gene00164
- PH02Gene26636
- PH02Gene47213
- PH02Gene36101
- PH02Gene26749
- PH02Gene46739
- PH02Gene30651
- PH02Gene14055
- PH02Gene28678
- PH02Gene50247

Vesicle trafficking > post-Golgi trafficking > vesicle tethering > RAB-GTPase membrane association > RAB-GDI displacement factor (GDF) activities (28):
PH02Gene00212, PH02Gene02817, PH02Gene03395, PH02Gene03655, PH02Gene06325, PH02Gene06746, PH02Gene07101, PH02Gene08220, PH02Gene11416, PH02Gene11840, PH02Gene14054, PH02Gene14269, PH02Gene15368, PH02Gene17275, PH02Gene17500, PH02Gene19216, PH02Gene20658, PH02Gene30746, PH02Gene37293, PH02Gene38756, PH02Gene39161, PH02Gene40087, PH02Gene41096, PH02Gene41219, PH02Gene44849,
PH02Gene46985, PH02Gene47224, PH02Gene48551

Identifier: 22.3.4.4
Parent bin: Vesicle trafficking > post-Golgi trafficking > vesicle tethering
Child terms with annotated genes: Vesicle trafficking > post-Golgi trafficking > vesicle tethering > RAB-GTPase membrane association > RAB-GTPase geranylgeranyltransferase (RGT) complex (7); Vesicle trafficking > post-Golgi trafficking > vesicle tethering > RAB-GTPase membrane association > RAB-GTPase GDP-dissociation inhibitor (RAB-GDI) (13); Vesicle trafficking > post-Golgi trafficking > vesicle tethering > RAB-GTPase membrane association > RAB-GDI displacement factor (GDF) activities (28)
